AMP biosynthesis via salvage pathway in Natrinema salifodinae

Class: Purine metabolism. Proteins placed by automatic annotation (unreviewed entries).

Sub-pathway: AMP from ADP
Step 1 of 1: adenylate kinase (EC 2.7.4.3). Genes: adk (SAMN05216285_2131, A0A1I0P516)
  AMP + ATP = 2 ADP [RHEA:12973]
